Organism: Acer truncatum
Source: MapMan bin assignment (PLAZA 5.0)

Genes assigned to this bin (1):
- Atru.chr13.220

MapMan bin: Cellular respiration > oxidative phosphorylation > NADH dehydrogenase complex > assembly > assembly factor (CIAF1)
Identifier: 2.4.1.5.1
Parent bin: Cellular respiration > oxidative phosphorylation > NADH dehydrogenase complex > assembly
